Glycerophospholipid metabolism in Urinicoccus massiliensis

Class: Membrane lipid metabolism. Proteins placed by automatic annotation (unreviewed entries).

Member: glycerol-3-phosphate dehydrogenase [NAD(P)(+)] (EC 1.1.1.94); glycerol-3-phosphate dehydrogenase (NAD(+)) (EC 1.1.1.8). Genes: gpsA (NCTC13150_00821, A0A8H2QSW6)
  sn-glycerol 3-phosphate + NAD(+) = dihydroxyacetone phosphate + NADH + H(+) [RHEA:11092]
  sn-glycerol 3-phosphate + NADP(+) = dihydroxyacetone phosphate + NADPH + H(+) [RHEA:11096]
